Organism: Maudiozyma barnettii. Proteins placed by automatic annotation (unreviewed entries).

Sub-pathway: L-alanine and anthranilate from L-kynurenine
Step 1 of 1: kynureninase (EC 3.7.1.3). Genes: BNA5 (KABA2_05S10208, A0A8H2VH96)
  L-kynurenine + H2O = anthranilate + L-alanine + H(+) [RHEA:16813]
  3-hydroxy-L-kynurenine + H2O = 3-hydroxyanthranilate + L-alanine + H(+) [RHEA:25143]

Pathway: L-kynurenine degradation (amino-acid degradation) in Maudiozyma barnettii.
